Organism: Pontibacter qinzhouensis. Proteins placed by automatic annotation (unreviewed entries).

Sub-pathway: S-adenosylmethioninamine from S-adenosyl-L-methionine
Step 1 of 1: adenosylmethionine decarboxylase (EC 4.1.1.50). Genes: speE (FVR03_21310, A0A5C8J1N3)
  S-adenosyl-L-methionine + H(+) = S-adenosyl 3-(methylsulfanyl)propylamine + CO2 [RHEA:15981]

Pathway: S-adenosylmethioninamine biosynthesis (amine and polyamine biosynthesis) in Pontibacter qinzhouensis.
